Alginate biosynthesis in Pseudomonas cremoricolorata

Class: Glycan biosynthesis. Proteins placed by automatic annotation (unreviewed entries).

Other members. Genes: LK03_05880 (A0A089WHN9), LK03_05905 (A0A089WHP1), LK03_05885 (A0A089WJP6), LK03_05890 (A0A089WQS0), LK03_08075 (A0A089YBR2)
